Vesicle trafficking > vesicle tethering > TRAPP-III-complex-specific components > component *(TRAPPC12)
Solanum tuberosum, MapMan bin assignment (Mercator4 v7, UniTato)

Identifier: 22.7.7.3
Parent bin: Vesicle trafficking > vesicle tethering > TRAPP-III-complex-specific components

Genes assigned to this bin (1):
- Soltu.DM.05G021860
